Organism: Pampusana beccarii. Proteins placed by automatic annotation (unreviewed entries).

Other members. Genes: Th_1 (ALOBEC_R14118, A0A7L4G963)

Pathway: dopamine biosynthesis (catecholamine biosynthesis) in Pampusana beccarii.
